Chorismate biosynthesis in Xenorhabdus bovienii str. kraussei Quebec

Class: Metabolic intermediate biosynthesis. Proteins placed by automatic annotation (unreviewed entries).

Sub-pathway: chorismate from D-erythrose 4-phosphate and phosphoenolpyruvate
Step 1 of 7: 3-deoxy-7-phosphoheptulonate synthase (EC 2.5.1.54). Genes: aroG (XBKQ1_1360012, A0A077PC35), aroH (XBKQ1_1580066, A0A077PGI7), aroF (XBKQ1_2380009, A0A077PJS8)
  D-erythrose 4-phosphate + phosphoenolpyruvate + H2O = 7-phospho-2-dehydro-3-deoxy-D-arabino-heptonate + phosphate [RHEA:14717]
Step 2 of 7: 3-dehydroquinate synthase (EC 4.2.3.4). Genes: aroB (XBKQ1_400034, A0A077PAE5)
  7-phospho-2-dehydro-3-deoxy-D-arabino-heptonate = 3-dehydroquinate + phosphate [RHEA:21968]
Step 3 of 7: 3-dehydroquinate dehydratase (EC 4.2.1.10). Genes: aroQ (XBKQ1_2630053, A0A077P7K3)
  3-dehydroquinate = 3-dehydroshikimate + H2O [RHEA:21096]
Step 4 of 7: shikimate dehydrogenase (NADP(+)) (EC 1.1.1.25). Genes: aroE (XBKQ1_230003, A0A077PGG2)
  shikimate + NADP(+) = 3-dehydroshikimate + NADPH + H(+) [RHEA:17737]
Step 5 of 7: shikimate kinase (EC 2.7.1.71). Genes: aroL (XBKQ1_2380028, A0A077PFQ2), aroK (XBKQ1_400033, A0A077PNH0)
  shikimate + ATP = 3-phosphoshikimate + ADP + H(+) [RHEA:13121]
Step 6 of 7: 3-phosphoshikimate 1-carboxyvinyltransferase (EC 2.5.1.19). Genes: aroA (XBKQ1_2650002, A0A077PIE0)
  3-phosphoshikimate + phosphoenolpyruvate = 5-O-(1-carboxyvinyl)-3-phosphoshikimate + phosphate [RHEA:21256]
Step 7 of 7: chorismate synthase (EC 4.2.3.5). Genes: aroC (XBKQ1_340015, A0A077PKT9)
  5-O-(1-carboxyvinyl)-3-phosphoshikimate = chorismate + phosphate [RHEA:21020]
